Glycerolipid metabolism - Halosquirtibacter xylanolyticus
KEGG pathway hxy00561
Organism: Halosquirtibacter xylanolyticus (Prokaryotes > Bacteria > Bacteroidota > Halosquirtibacter)
Derived from the reference map by orthology, which does not show that the pathway is active here.
Only part of this genome's gene assignments is listed here.
Class: Metabolism > Lipid metabolism

[Reactions]
Acyl phosphate + sn-Glycerol 3-phosphate => 1-Acyl-sn-glycerol 3-phosphate. Acyl phosphate + sn-Glycerol 3-phosphate <=> 1-Acyl-sn-glycerol 3-phosphate + Orthophosphate (R12241, EC 2.3.1.275). Catalysed by acyl phosphate:glycerol-3-phosphate acyltransferase: plsY (K5X82_04015).
1,2-Diacyl-sn-glycerol => Phosphatidate. ATP + 1,2-Diacyl-sn-glycerol <=> ADP + Phosphatidate (R02240, EC 2.7.1.107). Catalysed by diacylglycerol kinase (ATP): K5X82_00795.
